RNA processing > pre-mRNA splicing > U2-type-intron-specific major spliceosome > U2 small nuclear ribonucleoprotein particle (snRNP) > protein factor (U2B)
Phyllostachys edulis, MapMan bin assignment (PLAZA 5.0)

Identifier: 16.2.1.2.2
Parent bin: RNA processing > pre-mRNA splicing > U2-type-intron-specific major spliceosome > U2 small nuclear ribonucleoprotein particle (snRNP)

Genes assigned to this bin (2):
- PH02Gene00022
- PH02Gene47412
